Organism: Chryseobacterium pennipullorum. Proteins placed by automatic annotation (unreviewed entries).

Sub-pathway: 2-hydroxy-3-oxobutyl phosphate from D-ribulose 5-phosphate
Step 1 of 1: 3,4-dihydroxy-2-butanone-4-phosphate synthase (EC 4.1.99.12). Genes: ribB (DRF67_19440, A0A3D9AR23), ribB (DRF67_08665, A0A3D9B3N3)
  D-ribulose 5-phosphate = (2S)-2-hydroxy-3-oxobutyl phosphate + formate + H(+) [RHEA:18457]

Sub-pathway: 5-amino-6-(D-ribitylamino)uracil from GTP
Step 1 of 4: GTP cyclohydrolase II (EC 3.5.4.25). Genes: ribA (DRF67_15180, A0A3D9AY98)
  GTP + 4 H2O = 2,5-diamino-6-hydroxy-4-(5-phosphoribosylamino)-pyrimidine + formate + 2 phosphate + 3 H(+) [RHEA:23704]
Step 2 of 4: diaminohydroxyphosphoribosylaminopyrimidine deaminase (EC 3.5.4.26); 5-amino-6-(5-phosphoribosylamino)uracil reductase (EC 1.1.1.193). Genes: ribD (DRF67_07020, A0A3D9B4J0)
  2,5-diamino-6-hydroxy-4-(5-phosphoribosylamino)-pyrimidine + H2O + H(+) = 5-amino-6-(5-phospho-D-ribosylamino)uracil + NH4(+) [RHEA:21868]
  5-amino-6-(5-phospho-D-ribitylamino)uracil + NADP(+) = 5-amino-6-(5-phospho-D-ribosylamino)uracil + NADPH + H(+) [RHEA:17845]

Sub-pathway: riboflavin from 2-hydroxy-3-oxobutyl phosphate and 5-amino-6-(D-ribitylamino)uracil
Step 1 of 2: 6,7-dimethyl-8-ribityllumazine synthase (EC 2.5.1.78). Genes: ribH (DRF67_19800, A0A3D9AP66)
  (2S)-2-hydroxy-3-oxobutyl phosphate + 5-amino-6-(D-ribitylamino)uracil = 6,7-dimethyl-8-(1-D-ribityl)lumazine + phosphate + 2 H2O + H(+) [RHEA:26152]

Pathway: riboflavin biosynthesis (cofactor biosynthesis) in Chryseobacterium pennipullorum.
